Virion - Lassa virus and SFTS virus - Penaeus japonicus (kuruma prawn)
KEGG pathway pja03273
Organism: Penaeus japonicus (kuruma prawn) (Eukaryotes > Animals > other Arthropods > Crustaceans)
The steps and any description are KEGG's general ones. This genome's genes are matched to them by orthology.
Class: Genetic Information Processing > Information processing in viruses

## Genes
Dg (122258618): dystroglycan 1 [K06265]
LOC122242932 (122242932): lysosomal-associated membrane protein 1/2 [K06528]
zip (122250066): myosin heavy chain, non-muscle-like isoform X1 [K10352]
